Sec pathway in Nodosilinea sp. E11

Genome GCF_032813545.1 (Cyanobacteriota); 6 of 9 orthologous groups present.

- SecA, Preprotein translocase subunit SecA (COG0653): RRF56_RS10850 (WP_317037661.1, 929 aa)
- SecE, Preprotein translocase subunit SecE (COG0690): RRF56_RS22015 (WP_317035291.1, 82 aa)
- SecY, Preprotein translocase subunit SecY (COG0201): RRF56_RS21790 (WP_317035249.1, 422 aa)
- Srp, Signal recognition particle GTPase Srp/Ffh (COG0541): RRF56_RS12425 (WP_317037960.1, 491 aa)
- FtsY, Signal recognition particle GTPase FtsY (COG0552): RRF56_RS23435 (WP_317035566.1, 581 aa)
- YidC, Membrane protein insertase Oxa1/YidC/SpoIIIJ (COG0706): RRF56_RS23590 (WP_317035596.1, 381 aa)
Not found in this genome: SecB (COG1952), SecG (COG1314), Oxa1 (COG1422)
